AGORA2 Bacteroides fragilis ERR2221134: Unassigned
Organism: Bacteroides fragilis ERR2221134
3 reactions and 7 genes.

reaction | equation | compartment | EC | gene rule | PMID
OAADC: Oxaloacetate Decarboxylase | H+ + Oxaloacetate -> CO2 + Pyruvate | cytosol | 1.1.1.38, 1.1.1.40, 4.1.1.-, 4.1.1.3 | ERR2221134.contigs.RAST.CDS.812 or (ERR2221134.contigs.RAST.CDS.811 or ERR2221134.contigs.RAST.CDS.192) or (ERR2221134.contigs.RAST.CDS.810 or ERR2221134.contigs.RAST.CDS.2272 or ERR2221134.contigs.RAST.CDS.927) | -
r0422: Isocitrate:NADP+ Oxidoreductase (Decarboxylating) Ec:1.1.1.42 | Isocitrate + NADP+ <-> oxalatosuccinate(3-) + H+ + NADPH | cytosol | 1.1.1.42 | ERR2221134.contigs.RAST.CDS.2644 | -
r0082: Oxalosuccinate:NADP+ Oxidoreductase (Decarboxylating) Ec:1.1.1.42 | oxalatosuccinate(3-) + H+ -> 2-Oxoglutarate + CO2 | cytosol | 1.1.1.42 | ERR2221134.contigs.RAST.CDS.2644 | -